9749 (GEMsforTrophicLevels): Inositol phosphate metabolism
Organism: Delphinapterus leucas
90 reactions and 107 genes.

- 5-pp-inspP5 + H2O -> H+ + myo-inositol-hexakisphosphate + Pi in the nucleus. HMR_7654 (EC 2.7.4.21), encoded by PPIP5K1 or IP6K1 or IP6K2 or IP6K3 or PPIP5K2.
- 1D-myo-inositol-1,3,4,6-tetrakisphosphate + ATP -> 1D-myo-inositol-1,3,4,5,6-pentakisphosphate + ADP + H+ in the nucleus. HMR_8800 (EC 2.7.1.151), encoded by IPMK.
- 1D-myo-inositol-bisdiphosphate-tetrakisphosphate + 2 H2O -> 1D-myo-inositol-1,3,4,5,6-pentakisphosphate + H+ + Pi + PPi in the nucleus. HMR_8836 (EC 2.7.4.21), encoded by PPIP5K1 or IP6K1 or IP6K2 or IP6K3 or PPIP5K2.
- ATP + 1-phosphatidyl-1D-myo-inositol-4-phosphate -> ADP + H+ + 1-phosphatidyl-1D-myo-inositol-3,4-bisphosphate in the endoplasmic reticulum. Phosphatidylinositol 4-Phosphate 3-Kinase, Endoplasmic Reticulum (EC 2.7.1.68), encoded by PIK3C2B. PMID 9830063.
- H2O + PI pool -> 1,2-diacylglycerol-LD-PI pool + H+ + inositol-1-phosphate in the cytosol. HMR_0663 (EC 3.1.4.11), encoded by PLCG2 or PLCZ1 or PLCB2 or PLCG1 or PLCH2 or PLCD3 or PLCL2 or PLCXD2 or PLCH1 or PLCD1 or PLCB3 or PLCB4 or PLCB1 or PLCD4 or PLCL1 or LOC111172471. PMID 11509606, 7356635.
- inositol-1-phosphate -> glucose-6-phosphate in the cytosol. HMR_4308 (EC 5.5.1.4), encoded by ISYNA1. PMID 12941308.
- glucose-6-phosphate -> 1D-myo-inositol-3-phosphate in the cytosol. HMR_6572 (EC 5.5.1.4), encoded by ISYNA1.
- 1D-myo-inositol-3-phosphate + H2O -> inositol + Pi in the cytosol. HMR_6571 (EC 3.1.3.25), encoded by ENSDLEG00000000480 or ENSDLEG00000010010 or ENSDLEG00000010026 or BPNT2 or IMPA2.
- inositol + O2 -> glucuronate + H+ + H2O in the cytosol. HMR_6539 (EC 1.13.99.1), encoded by MIOX. PMID 15504367, 2226462, 6822903.
- H2O + inositol-1-phosphate -> inositol + Pi in the cytosol. HMR_6540 (EC 3.1.3.25), encoded by ENSDLEG00000000480 or ENSDLEG00000010010 or ENSDLEG00000010026 or BPNT2 or IMPA2. PMID 1319157, 2829849, 2906139, 2999094.
- ATP + PI pool -> 1-phosphatidyl-1D-myo-inositol-3-phosphate + ADP + H+ in the cytosol. HMR_6542 (EC 2.7.1.137), encoded by PIK3C3.
- 1-phosphatidyl-1D-myo-inositol-3-phosphate + H2O -> PI pool + Pi in the cytosol. HMR_6543 (EC 3.1.3.64), encoded by MTM1 or MTMR12. PMID 7556092.
- ATP + PI pool -> 1-phosphatidyl-1D-myo-inositol-4-phosphate + ADP + H+ in the cytosol. HMR_6546 (EC 2.7.1.67), encoded by PI4KB or PI4K2B or PI4KA or PI4K2A. PMID 7556092.
- 1-phosphatidyl-1D-myo-inositol-4-phosphate + H2O -> PI pool + Pi in the cytosol. HMR_6547 (EC 3.1.3.-), encoded by INPPL1 or MTMR1 or TNS2 or PLPP7 or PTPRQ or MTMR7 or CTDSPL2 or NT5M or MTMR2 or INPP5F or PTPDC1 or ENSDLEG00000009883 or NT5C or PLPPR5 or SACM1L or MTMR14 or ENSDLEG00000013659 or MTMR6 or NT5DC3 or ENSDLEG00000015526 or FIG4 or MDP1 or SGPP1 or PMPCA or PLPP6 or SGPP2. PMID 7556092.
- ATP + PI pool -> 1-phosphatidyl-1D-myo-inositol-5-phosphate + ADP + H+ in the cytosol. HMR_6579 (EC 2.7.1.68), encoded by PIP5K1A or PIP5K1B or PIP5KL1 or PIP5K1C. PMID 9211928, 10231032, 11493657, 10358929.
- 1-phosphatidyl-1D-myo-inositol-5-phosphate + ATP -> ADP + H+ + phosphatidylinositol-4,5-bisphosphate in the cytosol. HMR_6554 (EC 2.7.1.149), encoded by PIP4K2B or PIP4K2C or PIP4K2A. PMID 9356448, 7567999, 11756679, 9295334, 7556092.
- H2O + phosphatidylinositol-4,5-bisphosphate -> 1-phosphatidyl-1D-myo-inositol-4-phosphate + Pi in the cytosol. HMR_6552 (EC 3.1.3.36), encoded by LOC111175608 or SYNJ2 or OCRL or INPP5E or SYNJ1.
- 1-phosphatidyl-1D-myo-inositol-4-phosphate + ATP -> 1-phosphatidyl-1D-myo-inositol-3,4-bisphosphate + ADP + H+ in the cytosol. HMR_6548 (EC 2.7.1.154), encoded by (PIK3C2B and PIK3C2A) or PIK3C2G or PIK3R5.
- 1-phosphatidyl-1D-myo-inositol-3,4-bisphosphate + H2O -> 1-phosphatidyl-1D-myo-inositol-3-phosphate + Pi in the cytosol. 1-Phosphatidyl-1D-Myo-Inositol-3, 4-Bisphosphate 4-Phosphohydrolase (EC 3.1.3.66), encoded by INPP4A or INPP4B.
- 1-phosphatidyl-1D-myo-inositol-3-phosphate + ATP -> 1-phosphatidyl-myo-inositol-3,5-bisphosphate + ADP + H+ in the cytosol. HMR_6544 (EC 2.7.1.150), encoded by PIKFYVE. PMID 9211928, 10231032, 11493657, 10358929.
- 1-phosphatidyl-myo-inositol-3,5-bisphosphate + H2O -> 1-phosphatidyl-1D-myo-inositol-3-phosphate + Pi in the cytosol. HMR 6545 (EC 3.1.3.-), encoded by INPPL1 or MTMR1 or TNS2 or PLPP7 or PTPRQ or MTMR7 or CTDSPL2 or NT5M or MTMR2 or INPP5F or PTPDC1 or ASB12 or ENSDLEG00000009883 or NT5C or PLPPR5 or SACM1L or MTMR14 or ENSDLEG00000013659 or MTMR6 or NT5DC3 or ENSDLEG00000015526 or FIG4 or MDP1 or SGPP1 or PMPCA or PLPP6 or SGPP2.
- 1-phosphatidyl-1D-myo-inositol-3-phosphate + ATP -> 1-phosphatidyl-1D-myo-inositol-3,4-bisphosphate + ADP + H+ in the cytosol. HMR_8813 (EC 2.7.1.68), encoded by PIP5K1A or PIP5K1B or PIP5KL1 or PIP5K1C.
- 1-phosphatidyl-1D-myo-inositol-3,4-bisphosphate + H2O -> 1-phosphatidyl-1D-myo-inositol-4-phosphate + Pi in the cytosol. Phosphatidylinositol-3, 4, 5-Trisphosphate 3-Phosphatase (EC 3.1.3.67), encoded by LOC111175271.
- 1-phosphatidyl-1D-myo-inositol-4-phosphate + ATP -> ADP + H+ + phosphatidylinositol-4,5-bisphosphate in the cytosol. HMR_6551 (EC 2.7.1.68), encoded by PIP5K1A or PIP5K1B or PIP5KL1 or PIP5K1C.
- H2O + phosphatidylinositol-4,5-bisphosphate -> 1-phosphatidyl-1D-myo-inositol-5-phosphate + Pi in the cytosol. HMR_6553 (EC 3.1.3.78), encoded by PIP4P2 or PIP4P1.
- 1-phosphatidyl-1D-myo-inositol-5-phosphate + H2O -> PI pool + Pi in the cytosol. Phosphatidylinositol-3, 4, 5-Trisphosphate 3-Phosphatase (EC 3.1.3.67), encoded by LOC111175271. PMID 7556092, 9367831.
- 1-phosphatidyl-1D-myo-inositol-5-phosphate + ATP -> 1-phosphatidyl-myo-inositol-3,5-bisphosphate + ADP + H+ in the cytosol. HMR_6587 (EC 2.7.1.137), encoded by PIK3C3. PMID 9211928, 9043658, 11493657, 10358929.
- 1-phosphatidyl-1D-myo-inositol-5-phosphate + ATP -> ADP + H+ + phosphatidylinositol-3,5-bisphosphate in the cytosol. HMR_8824 (EC 2.7.1.137), encoded by PIK3C3.
- H2O + phosphatidylinositol-3,5-bisphosphate -> 1-phosphatidyl-1D-myo-inositol-5-phosphate + Pi in the cytosol. HMR_6591 (EC 3.1.3.-), encoded by INPPL1 or MTMR1 or TNS2 or PLPP7 or PTPRQ or MTMR7 or CTDSPL2 or NT5M or MTMR2 or INPP5F or PTPDC1 or ENSDLEG00000009883 or NT5C or PLPPR5 or SACM1L or MTMR14 or ENSDLEG00000013659 or MTMR6 or NT5DC3 or ENSDLEG00000015526 or FIG4 or MDP1 or SGPP1 or PMPCA or PLPP6 or SGPP2. PMID 7556092.
- ATP + phosphatidylinositol-3,5-bisphosphate -> ADP + H+ + phosphatidylinositol-3,4,5-trisphosphate in the cytosol. 1-Phosphatidylinositol-4-Phosphate 5-Kinase (EC 2.7.1.68), encoded by PIP5K1A or PIP5K1B or PIP5KL1 or PIP5K1C. PMID 9211928, 10231032, 11493657, 10358929.
- H2O + phosphatidylinositol-3,4,5-trisphosphate -> phosphatidylinositol-4,5-bisphosphate + Pi in the cytosol. HMR_6556 (EC 3.1.3.67), encoded by LOC111175271.
- ATP + phosphatidylinositol-4,5-bisphosphate -> ADP + H+ + phosphatidylinositol-3,4,5-trisphosphate in the cytosol. HMR_6555 (EC 2.7.1.153), encoded by (PIK3R1 and PIK3CA) or PIK3CB or PIK3CG or HCST or PIK3R2 or PIK3CD or PIK3R6 or PIK3R5 or PIK3R3.
- H2O + phosphatidylinositol-3,4,5-trisphosphate -> 1-phosphatidyl-1D-myo-inositol-3,4-bisphosphate + Pi in the cytosol. HMR_6557 (EC 3.1.3.-), encoded by INPPL1 or MTMR1 or TNS2 or PLPP7 or PTPRQ or MTMR7 or CTDSPL2 or NT5M or MTMR2 or INPP5F or PTPDC1 or ASB12 or ENSDLEG00000009883 or NT5C or PLPPR5 or SACM1L or MTMR14 or ENSDLEG00000013659 or MTMR6 or NT5DC3 or ENSDLEG00000015526 or FIG4 or MDP1 or SGPP1 or PMPCA or PLPP6 or SGPP2. PMID 7556092.
- 1-phosphatidyl-1D-myo-inositol-3,4-bisphosphate + ATP -> ADP + H+ + phosphatidylinositol-3,4,5-trisphosphate in the cytosol. HMR_6592 (EC 2.7.1.68), encoded by PIP5K1A or PIP5K1B or PIP5KL1 or PIP5K1C. PMID 9211928, 10231032, 11493657, 10358929.
- H2O + phosphatidylinositol-3,4,5-trisphosphate -> phosphatidylinositol-3,5-bisphosphate + Pi in the cytosol. Phosphatidylinositol-3, 4, 5-Trisphosphate 3-Phosphatase (EC 3.1.3.67), encoded by LOC111175271. PMID 7556092.
- H2O + phosphatidylinositol-4,5-bisphosphate -> 1,2-diacylglycerol-LD-PI pool + D-myo-inositol-1,4,5-trisphosphate + H+ in the cytosol. HMR_6559 (EC 3.1.4.11), encoded by PLCG2 or PLCZ1 or PLCB2 or PLCG1 or PLCH2 or PLCD3 or PLCL2 or PLCXD2 or PLCH1 or PLCD1 or PLCB3 or PLCB4 or PLCB1 or PLCD4 or PLCL1 or LOC111172471.
- D-myo-inositol-1,4,5-trisphosphate + H2O -> 1D-myo-inositol-1,4-bisphosphate + Pi in the cytosol. HMR_6560 (EC 3.1.3.56), encoded by INPP5A or INPP5K or INPP5J.
- 1D-myo-inositol-1,4-bisphosphate + H2O -> 1D-myo-inositol-4-phosphate + Pi in the cytosol. HMR_6561 (EC 3.1.3.57), encoded by INPP1.
- 1D-myo-inositol-4-phosphate + H2O -> inositol + Pi in the cytosol. HMR_6562 (EC 3.1.3.25), encoded by ENSDLEG00000000480 or ENSDLEG00000010010 or ENSDLEG00000010026 or BPNT2 or IMPA2.
- 1D-myo-inositol-1,4-bisphosphate + H2O -> inositol-1-phosphate + Pi in the cytosol. HMR_8806, no gene assigned.
- ATP + D-myo-inositol-1,4,5-trisphosphate -> 1D-myo-inositol-1,3,4,5-tetrakisphosphate + ADP + H+ in the cytosol. HMR_6563 (EC 2.7.1.127), encoded by ITPKB or ITPKA or ITPKC.
- 1D-myo-inositol-1,3,4,5-tetrakisphosphate + H2O -> 1D-myo-inositol-1,3,4-trisphosphate + Pi in the cytosol. HMR_6565 (EC 3.1.3.56, 3.1.3.86), encoded by INPP5A or INPP5D or INPP5K or INPP5J.
- 1D-myo-inositol-1,3,4-trisphosphate + ATP -> 1D-myo-inositol-1,3,4,5-tetrakisphosphate + ADP + H+ in the cytosol. HMR_6566 (EC 2.7.1.159), encoded by ITPK1.
- 1D-myo-inositol-1,3,4-trisphosphate + ATP -> 1D-myo-inositol-1,3,4,6-tetrakisphosphate + ADP + H+ in the cytosol. HMR_6567 (EC 2.7.1.159), encoded by ITPK1.
- 1D-myo-inositol-1,3,4,6-tetrakisphosphate + ATP -> 1D-myo-inositol-1,3,4,5,6-pentakisphosphate + ADP + H+ in the cytosol. HMR_6568 (EC 2.7.1.140), encoded by IPMK.
- 1D-myo-inositol-1,3,4,5,6-pentakisphosphate + ADP + H+ <-> 1D-myo-inositol-3,4,5,6-tetrakisphosphate + ATP in the cytosol. HMR_6575 (EC 2.7.1.134), encoded by ITPK1.
- 1D-myo-inositol-1,3,4,5,6-pentakisphosphate + H2O -> 1D-myo-inositol-1,4,5,6-tetrakisphosphate + Pi in the cytosol. HMR_10067, encoded by IPMK.
- 1D-myo-inositol-1,4,5,6-tetrakisphosphate + ATP -> 1D-myo-inositol-1,3,4,5,6-pentakisphosphate + ADP + H+ in the cytosol. HMR_6574 (EC 2.7.1.151), encoded by IPMK.
- 1D-myo-inositol-1,4,5,6-tetrakisphosphate + H2O -> D-myo-inositol-1,4,5-trisphosphate + Pi in the cytosol. HMR_10068, no gene assigned.
- ATP + D-myo-inositol-1,4,5-trisphosphate -> 1D-myo-inositol-1,4,5,6-tetrakisphosphate + ADP + H+ in the cytosol. HMR_6573 (EC 2.7.1.151), encoded by IPMK.
- 1D-myo-inositol-1,3,4-trisphosphate + H2O -> 1D-myo-inositol-3,4-bisphosphate + Pi in the cytosol. HMR_6569 (EC 3.1.3.57), encoded by INPP1.
- 1D-myo-inositol-3,4-bisphosphate + H2O -> 1D-myo-inositol-3-phosphate + Pi in the cytosol. HMR_6570 (EC 3.1.3.66), encoded by INPP4A or INPP4B.
- 1D-myo-inositol-1,3,4-trisphosphate + H2O -> inositol-1,3-bisphosphate + Pi in the cytosol. HMR_8801, no gene assigned.
- H2O + inositol-1,3-bisphosphate -> inositol-1-phosphate + Pi in the cytosol. HMR_8802, encoded by MTM1.
- 1-phosphatidyl-1D-myo-inositol-4-phosphate + H2O -> 1,2-diacylglycerol-LD-PI pool + 1D-myo-inositol-1,4-bisphosphate + H+ in the cytosol. HMR_8822 (EC 3.1.4.11), encoded by PLCG2 or PLCZ1 or PLCB2 or PLCG1 or PLCH2 or PLCD3 or PLCL2 or PLCXD2 or PLCH1 or PLCD1 or PLCB3 or PLCB4 or PLCB1 or PLCD4 or PLCL1 or LOC111172471.
- 1-phosphatidyl-1D-myo-inositol-3-phosphate + ATP -> ADP + H+ + phosphatidylinositol-3,5-bisphosphate in the cytosol. HMR_8815 (EC 2.7.1.68), encoded by PIP5K1A or PIP5K1B or PIP5KL1 or PIP5K1C.
- ATP + PI pool -> 1-phosphatidyl-1D-myo-inositol-5-phosphate + ADP + H+ in the Golgi apparatus. 1-Phosphatidylinositol-4-Phosphate 5-Kinase (EC 2.7.1.68), encoded by PIP5K1A or PIP5K1B or PIP5KL1 or PIP5K1C. PMID 9211928, 10231032, 11493657, 10358929.
- 1-phosphatidyl-1D-myo-inositol-5-phosphate + H2O -> PI pool + Pi in the Golgi apparatus. Phosphatidylinositol-3, 4, 5-Trisphosphate 3-Phosphatase (EC 3.1.3.67), encoded by LOC111175271. PMID 7556092, 9367831.
- 1-phosphatidyl-1D-myo-inositol-5-phosphate + ATP -> 1-phosphatidyl-myo-inositol-3,5-bisphosphate + ADP + H+ in the Golgi apparatus. HMR_6588 (EC 2.7.1.137), encoded by PIK3C3. PMID 9211928, 9043658, 11493657, 10358929.
- ATP + PI pool -> 1-phosphatidyl-1D-myo-inositol-5-phosphate + ADP + H+ in the endoplasmic reticulum. HMR_6581 (EC 2.7.1.68), encoded by PIP5K1A or PIP5K1B or PIP5KL1 or PIP5K1C. PMID 9211928, 10231032, 11493657, 10358929.
- 1-phosphatidyl-1D-myo-inositol-5-phosphate + H2O -> PI pool + Pi in the endoplasmic reticulum. HMR_6585 (EC 3.1.3.67), encoded by LOC111175271. PMID 7556092, 9367831.
- ATP + PI pool -> 1-phosphatidyl-1D-myo-inositol-3-phosphate + ADP + H+ in the endoplasmic reticulum. HMR_8827 (EC 2.7.1.154), encoded by (PIK3C2B and PIK3C2A) or PIK3C2G.
- 1-phosphatidyl-1D-myo-inositol-5-phosphate + ATP -> 1-phosphatidyl-myo-inositol-3,5-bisphosphate + ADP + H+ in the endoplasmic reticulum. HMR_6589 (EC 2.7.1.137), encoded by PIK3C3. PMID 9211928, 9043658, 11493657, 10358929.
- 1-phosphatidyl-1D-myo-inositol-5-phosphate + ATP -> ADP + H+ + phosphatidylinositol-3,5-bisphosphate in the endoplasmic reticulum. HMR_8825 (EC 2.7.1.154), encoded by (PIK3C2B and PIK3C2A) or PIK3C2G.
- ATP + myo-inositol-hexakisphosphate -> 5-pp-inspP5 + ADP in the cytosol. HMR_7652 (EC 2.7.4.21), encoded by PPIP5K1 or IP6K1 or IP6K2 or IP6K3 or PPIP5K2.
- 5-pp-inspP5 + H2O -> H+ + myo-inositol-hexakisphosphate + Pi in the cytosol. HMR_7655 (EC 3.6.1.52), encoded by NUDT4 or LOC111169504 or LOC111169514 or NUDT3.
- 5-pp-inspP5 + ATP -> 1D-myo-inositol-bisdiphosphate-tetrakisphosphate + ADP in the cytosol. HMR_7656 (EC 2.7.4.24), encoded by PPIP5K1 or PPIP5K2.
- 1D-myo-inositol-bisdiphosphate-tetrakisphosphate + 2 H2O -> 1D-myo-inositol-1,3,4,5,6-pentakisphosphate + H+ + Pi + PPi in the cytosol. HMR_8835 (EC 2.7.4.21), encoded by PPIP5K1 or IP6K1 or IP6K2 or IP6K3 or PPIP5K2.
- 1D-myo-inositol-1,3,4,5-tetrakisphosphate + ATP -> 1D-myo-inositol-1,3,4,5,6-pentakisphosphate + ADP + H+ in the nucleus. HMR_8799 (EC 2.7.1.151), encoded by IPMK.
- 1D-myo-inositol-1,4,5,6-tetrakisphosphate + ATP -> 1D-myo-inositol-1,3,4,5,6-pentakisphosphate + ADP + H+ in the nucleus. HMR_8803 (EC 2.7.1.151), encoded by IPMK.
- ATP + D-myo-inositol-1,4,5-trisphosphate -> 1D-myo-inositol-1,4,5,6-tetrakisphosphate + ADP + H+ in the nucleus. HMR_8804 (EC 2.7.1.151), encoded by IPMK.
- ATP + D-myo-inositol-1,4,5-trisphosphate -> 1D-myo-inositol-1,3,4,5-tetrakisphosphate + ADP + H+ in the nucleus. HMR_8805 (EC 2.7.1.151), encoded by IPMK.
- H2O + phosphatidylinositol-3,4,5-trisphosphate -> 1-phosphatidyl-1D-myo-inositol-3,4-bisphosphate + Pi in the nucleus. HMR_8808, encoded by INPPL1 or INPP5D.
- 1-phosphatidyl-1D-myo-inositol-3,4-bisphosphate + H2O -> 1-phosphatidyl-1D-myo-inositol-4-phosphate + Pi in the nucleus. HMR_8809, encoded by MTM1.
- 1-phosphatidyl-1D-myo-inositol-4-phosphate + ATP -> 1-phosphatidyl-1D-myo-inositol-3,4-bisphosphate + ADP + H+ in the nucleus. HMR_8819, encoded by (PIK3C2B and PIK3C2A) or PIK3C2G.
- 1-phosphatidyl-1D-myo-inositol-3,4-bisphosphate + H2O -> 1-phosphatidyl-1D-myo-inositol-3-phosphate + Pi in the nucleus. HMR_8810, encoded by INPP4A or INPP4B.
- 1-phosphatidyl-1D-myo-inositol-3-phosphate + H2O -> PI pool + Pi in the nucleus. HMR_8812, encoded by MTM1.
- ATP + PI pool -> 1-phosphatidyl-1D-myo-inositol-3-phosphate + ADP + H+ in the nucleus. HMR_8829, encoded by PIK3C3.
- 1-phosphatidyl-1D-myo-inositol-3-phosphate + ATP -> 1-phosphatidyl-1D-myo-inositol-3,4-bisphosphate + ADP + H+ in the nucleus. HMR_8814, encoded by PIP5K1A or PIP5K1B or PIP5KL1 or PIP5K1C.
- 1-phosphatidyl-1D-myo-inositol-3,4-bisphosphate + ATP -> ADP + H+ + phosphatidylinositol-3,4,5-trisphosphate in the nucleus. HMR_8811, encoded by PIP5K1A or PIP5K1B or PIP5KL1 or PIP5K1C.
- ATP + PI pool -> 1-phosphatidyl-1D-myo-inositol-4-phosphate + ADP + H+ in the nucleus. HMR_8830, encoded by PI4KB or PI4K2B or PI4KA or PI4K2A.
- 1-phosphatidyl-1D-myo-inositol-4-phosphate + H2O -> PI pool + Pi in the nucleus. HMR_8820, no gene assigned.
- ATP + PI pool -> 1-phosphatidyl-1D-myo-inositol-5-phosphate + ADP + H+ in the nucleus. HMR_8831, encoded by PIP5K1A or PIP5K1B or PIP5KL1 or PIP5K1C.
- 1-phosphatidyl-1D-myo-inositol-5-phosphate + ATP -> ADP + H+ + phosphatidylinositol-4,5-bisphosphate in the nucleus. HMR_8826, encoded by PIP4K2B or PIP4K2C or PIP4K2A.
- ATP + phosphatidylinositol-4,5-bisphosphate -> ADP + H+ + phosphatidylinositol-3,4,5-trisphosphate in the nucleus. HMR_8816, encoded by PIK3CB or PIK3CG or PIK3CD or PIK3CA.
- H2O + phosphatidylinositol-4,5-bisphosphate -> 1-phosphatidyl-1D-myo-inositol-4-phosphate + Pi in the nucleus. HMR_8817, encoded by LOC111175608 or SYNJ2 or OCRL or INPP5E or SYNJ1.
- 1-phosphatidyl-1D-myo-inositol-4-phosphate + ATP -> ADP + H+ + phosphatidylinositol-4,5-bisphosphate in the nucleus. HMR_8821, encoded by PIP5K1A or PIP5K1B or PIP5KL1 or PIP5K1C.
- H2O + phosphatidylinositol-4,5-bisphosphate -> D-myo-inositol-1,4,5-trisphosphate + H+ + 1,2-diacylglycerol-LD-PI pool in the nucleus. HMR_8818 (EC 3.1.4.11), encoded by PLCG2 or PLCZ1 or PLCB2 or PLCG1 or PLCD3 or PLCD1 or PLCB3 or PLCB4 or PLCB1 or PLCD4 or LOC111172471.
- 1-phosphatidyl-1D-myo-inositol-4-phosphate + H2O -> 1D-myo-inositol-1,4-bisphosphate + H+ + 1,2-diacylglycerol-LD-PI pool in the nucleus. HMR_8823 (EC 3.1.4.11), encoded by PLCB1.
- H2O + PI pool -> H+ + inositol-1-phosphate + 1,2-diacylglycerol-LD-PI pool in the nucleus. HMR_8833 (EC 3.1.4.11), encoded by PLCB1.

Genes: PLCG2, PLCZ1, PLCB2, PLCG1, PLCH2, PLCD3, PLCL2, PLCXD2, PLCH1, PLCD1, PLCB3, PLCB4, PLCB1, PLCD4, PLCL1, LOC111172471, ISYNA1, MIOX, ENSDLEG00000000480, ENSDLEG00000010010, ENSDLEG00000010026, BPNT2, IMPA2, PIK3C3, MTM1, MTMR12, PIKFYVE, INPPL1, MTMR1, TNS2, PLPP7, PTPRQ, MTMR7, CTDSPL2, NT5M, MTMR2, INPP5F, PTPDC1, ASB12, ENSDLEG00000009883, NT5C, PLPPR5, SACM1L, MTMR14, ENSDLEG00000013659, MTMR6, NT5DC3, ENSDLEG00000015526, FIG4, MDP1, SGPP1, PMPCA, PLPP6, SGPP2, PI4KB, PI4K2B, PI4KA, PI4K2A, PIK3C2B, PIK3C2A, PIK3C2G, PIK3R5, INPP4A, INPP4B, LOC111175271, PIP5K1A, PIP5K1B, PIP5KL1, PIP5K1C, LOC111175608, SYNJ2, OCRL, INPP5E, SYNJ1, PIP4P2, PIP4P1, PIP4K2B, PIP4K2C, PIP4K2A, PIK3R1, PIK3CA, PIK3CB, PIK3CG, HCST, PIK3R2, PIK3CD, PIK3R6, PIK3R3, INPP5A, INPP5K, INPP5J, INPP1, ITPKB, ITPKA, ITPKC, INPP5D, ITPK1, IPMK, PPIP5K1, IP6K1, IP6K2, IP6K3, PPIP5K2, NUDT4, LOC111169504, LOC111169514, NUDT3